Spermidine biosynthesis in Klenkia marina

Class: Amine and polyamine biosynthesis. Proteins placed by automatic annotation (unreviewed entries).

Sub-pathway: spermidine from putrescine
Step 1 of 1: spermidine synthase (EC 2.5.1.16). Genes: speE (SAMN03159343_3625, A0A1G4YUX8)
  S-adenosyl 3-(methylsulfanyl)propylamine + putrescine = S-methyl-5'-thioadenosine + spermidine + H(+) [RHEA:12721]
